Pathway: Cell adhesion molecules - Rissa tridactyla (black-legged kittiwake)
KEGG pathway rtd04514
Organism: Rissa tridactyla (black-legged kittiwake) (Eukaryotes > Animals > Birds > other Neoaves)
The steps and any description are KEGG's general ones. This genome's genes are matched to them by orthology.
Class: Environmental Information Processing > Signaling molecules and interaction

Cell adhesion molecules (CAMs) are (glyco)proteins expressed on the cell surface and play a critical role in a wide array of biologic processes that include hemostasis, the immune response, inflammation, embryogenesis, and development of neuronal tissue. There are four main groups: the integrin family, the immunoglobulin superfamily, selectins, and cadherins. Membrane proteins that mediate immune cell–cell interactions fall into different categories, namely those involved in antigen recognition, costimulation and cellular adhesion. Furthermore cell-cell adhesions are important for brain morphology and highly coordinated brain functions such as memory and learning. During early development of the nervous system, neurons elongate their axons towards their targets and establish and maintain synapses through formation of cell-cell adhesions. Cell-cell adhesions also underpin axon-axon contacts and link neurons with supporting schwann cells and oligodendrocytes.

Interactions and regulation (reference wiring, genes placed by orthology)
* Key: -> activation, -| inhibition, => induced expression, =| repressed expression, --- binding, -+- dissociation, ..> indirect effect, -/- lost interaction, ... state change.
* CLDN10 group (CLDN10, CLDN14, CLDN12, CLDN20, CLDN24, CLDN23, CLDN18, CLDN11, CLDN1, CLDN16, CLDN3, CLDN2, CLDN5, CLDN19, CLDN34, CLDN25, 128909939 [CLDN], 128911121 [CLDN], 128912708 [CLDN], 128912710 [CLDN], 128917601 [CLDN], 128918440 [CLDN], 128919019 [CLDN]) --- CLDN10 group
* NECTIN3 --- 128918636 [NECTIN1]
* 128911497 [CD80] -> CD28; CTLA4; 128902801 [PDL1]
* CD86 -> CD28; CTLA4
* ICOSLG -> 128913058 [ICOS]; CD28; CTLA4
* VSIR -> IGSF11
* 128902801 [PDL1] -> 128911497 [CD80]
* 128901664 [MHC1]/128901669 [MHC1]/128901670 [MHC1] -> CD8A/CD8B; 128919478 [TRAV]
* JAM2 --- JAM2; JAM3
* JAM3 --- JAM2; JAM3
* CDH5 --- CDH5
* JAM3 --- ITGB2
* CDH2 -> CDH2
* L1CAM --- NCAM2/NCAM1; L1CAM
* NCAM2/NCAM1 --- NCAM2/NCAM1
* CADM1 --- CADM1
* NEGR1 --- NEGR1
* NFASC --- the complex of CNTNAP1 + CNTN1
* CNTN2 --- the complex of CNTNAP2 + CNTN2
* 128918636 [NECTIN1] -> 128918636 [NECTIN1]
* 128908666 [CDH1] -> 128908666 [CDH1]
* 128901683 [MHC2] group (128901683 [MHC2], 128901684 [MHC2], 128901685 [MHC2], 128901686 [MHC2], 128901687 [MHC2]) -> CD4; 128919478 [TRAV]
* 128902801 [PDL1] -> PDCD1
* CD40 --- CD40LG
* PECAM1 --- PECAM1
* CD99/CD99L2 --- CD99/CD99L2
* the complex of ITGA9 + ITGB1 -> VCAM1
* VCAM1 --- ITGA4
* JAM2 --- the complex of ITGB1 + ITGA4
* the complex of ITGB1 + ITGA4 -> VCAM1
* LRRC4C -> NTNG1
* LRRC4 -> NTNG2
* MPZ --- MPZ
* 128903886 [MAG] --- 128903886 [MAG]
* 128908666 [CDH1] --- 128908666 [CDH1]
* CDH2 --- CDH2
* 128902799 [PDCD1LG2] -> PDCD1
* ALCAM --- CD6
* CD40LG -> CD40
* CD28 -> 128911497 [CD80]
* JAM3 --- ITGB2
* ATF6 --- SELPLG
* SELPLG -> ATF6; SELE
* SELE --- GLG1
* MADCAM1 --- ITGA4
* NRXN1/128909113 [NRXN] -> NLGN4X/NLGN1/NLGN3
* PTPRS --- SLITRK1 group (SLITRK1, SLITRK2, SLITRK5, SLITRK6)
* PTPRD --- SLITRK3
* ITGB2 -> CD226
* PECAM1 -> PECAM1
* CNTN1 -> NRCAM
* NCAM2/NCAM1 -> NCAM2/NCAM1
* CADM3 --- CADM3
* PTPRM --- PTPRM
* NFASC --- the complex of CNTNAP1 + CNTN1
* 128908701 [CDH3] --- 128908701 [CDH3]
* JAML --- CXADR
* L1CAM -> L1CAM
* CNTN2 --- CNTN2; L1CAM
* CNTN2 --- the complex of CNTNAP2 + CNTN2
* CDH4 -> CDH4
* CDH15 --- CDH15

Genes
* CD40 (128916816): tumor necrosis factor receptor superfamily member 5 [K03160]
* CD40LG (128914530): tumor necrosis factor ligand superfamily member 5 [K03161]
* 128911497: CD80 antigen [K05412]
* CD86 (128904405): LOW QUALITY PROTEIN: T-lymphocyte activation antigen CD86 [K05413]
* 128908666: cadherin 1, type 1, E-cadherin [K05689]
* PTPRM (128905348): receptor-type tyrosine-protein phosphatase mu isoform X1 [K05693; EC 3.1.3.48]
* PTPRF (128913313): receptor-type tyrosine-protein phosphatase F isoform X1 [K05695; EC 3.1.3.48]
* ITGB1 (128904760): integrin beta-1 isoform X1 [K05719]
* 128918636: poliovirus receptor-related protein 1 [K06081]
* CLDN10 (128902756): claudin-10 isoform X1 [K06087]
* CLDN14 (128904532): claudin-14 [K06087]
* CLDN12 (128905706): claudin-12 [K06087]
* CLDN20 (128906908): claudin-20 [K06087]
* 128909939: claudin-22-like [K06087]
* CLDN24 (128909940): putative claudin-24 [K06087]
* CLDN23 (128910602): claudin-23 [K06087]
* 128911121: claudin-15-like isoform X1 [K06087]
* CLDN18 (128911354): claudin-18 isoform X1 [K06087]
* CLDN11 (128911427): claudin-11 [K06087]
* CLDN1 (128911768): claudin-1 [K06087]
* CLDN16 (128911927): claudin-16 [K06087]
* 128912708: claudin-4-like [K06087]
* 128912710: LOW QUALITY PROTEIN: claudin-4-like [K06087]
* CLDN3 (128912922): claudin-3 [K06087]
* CLDN2 (128914842): claudin-2 [K06087]
* CLDN5 (128917280): claudin-5 [K06087]
* 128917601: claudin-8-like [K06087]
* CLDN19 (128918349): claudin-19 [K06087]
* 128918440: claudin-8-like isoform X1 [K06087]
* CLDN34 (128918514): claudin-34 [K06087]
* CLDN25 (128918698): putative claudin-25 [K06087]
* 128919019: claudin-7-like [K06087]
* SDC1 (128906613): syndecan 1 [K06257]
* CD2 (128904160): T-cell surface antigen CD2 [K06449]
* CD4 (128904246): T-cell surface glycoprotein CD4 [K06454]
* CD6 (128909621): T-cell surface glycoprotein CD6 [K06456]
* CD8A (128909864): T-cell surface glycoprotein CD8 alpha chain [K06458]
* CD8B (128910170): T-cell surface glycoprotein CD8 beta chain [K06459]
* ITGB2 (128912847): integrin beta-2 [K06464]
* CD28 (128913057): CD28 antigen [K06470]
* PECAM1 (128918135): platelet/endothelial cell adhesion molecule [K06471]
* CD34 (128900434): CD34 antigen [K06474]
* PTPRC (128913794): receptor-type tyrosine-protein phosphatase C isoform X1 [K06478; EC 3.1.3.48]
* ITGA4 (128912630): integrin alpha-4 isoform X1 [K06483]
* ITGA6 (128912731): integrin alpha-6 isoform X1 [K06485]
* ITGAV (128912673): integrin alpha-V [K06487]
* NCAM2 (128913693): neural cell adhesion molecule [K06491]
* NCAM1 (128918649): neural cell adhesion molecule [K06491]
* SELE (128914339): selectin, endothelial cell [K06494]
* ATF6 (128913286): selectin, platelet [K06496]
* CD99 (128915035): CD99 antigen [K06520]
* CD99L2 (128915307): CD99 antigen [K06520]
* VCAM1 (128914256): vascular cell adhesion molecule 1 [K06527]
* CDH5 (128909061): cadherin 5, type 2, VE-cadherin [K06533]
* CTLA4 (128913059): cytotoxic T-lymphocyte-associated protein 4 [K06538]
* SELPLG (128917139): selectin P ligand [K06544]
* ALCAM (128904350): activated leukocyte cell adhesion molecule [K06547]
* SIGLEC1 (128910537): sialoadhesin [K06548]
* L1CAM (128903161): L1 cell adhesion molecule [K06550]
* CD226 (128906034): CD226 antigen [K06567]
* ITGA8 (128905365): integrin alpha 8 [K06584]
* ITGA9 (128905197): integrin alpha 9 [K06585]
* ITGB8 (128906090): integrin beta-8 [K06591]
* NECTIN3 (128913469): poliovirus receptor-related protein 3 [K06592]
* 128902799: programmed cell death 1 ligand 2 [K06708]
* ICOSLG (128904260): inducible T-cell co-stimulator ligand [K06710]
* 128913058: inducible T-cell co-stimulator [K06713]
* JAM2 (128906545): junctional adhesion molecule 2 [K06735]
* CDH2 (128905624): cadherin 2, type 1, N-cadherin [K06736]
* PDCD1 (128911002): programmed cell death protein 1 [K06744]
* 128902801: programmed cell death 1 ligand 1 [K06745]
* CD276 (128915350): immune costimulatory protein B7-H3 [K06746]
* VTCN1 (128912958): immune costimulatory protein B7-H4 [K06747]
* 128901664: class I histocompatibility antigen, F10 alpha chain-like [K06751]
* 128901669: class I histocompatibility antigen, F10 alpha chain-like [K06751]
* 128901670: class I histocompatibility antigen, F10 alpha chain-like [K06751]
* 128901683: class II histocompatibility antigen, B-L beta chain-like [K06752]
* 128901684: class II histocompatibility antigen, B-L beta chain-like [K06752]
* 128901685: HLA class II histocompatibility antigen, DR alpha chain-like [K06752]
* 128901686: HLA class II histocompatibility antigen, DR alpha chain-like [K06752]
* 128901687: class II histocompatibility antigen, M alpha chain isoform X1 [K06752]
* NRCAM (128910740): neuronal cell adhesion molecule [K06756]
* NFASC (128900422): neurofascin [K06757]
* CNTN1 (128904295): contactin 1 [K06759]
* CNTN2 (128900436): contactin 2 [K06760]
* NEO1 (128914720): neogenin [K06766]
* MPZ (128901021): myelin protein zero [K06770]
* 128903886: myelin associated glycoprotein [K06771]
* NEGR1 (128914323): neuronal growth regulator 1 [K06775]
* PTPRD (128902838): receptor-type tyrosine-protein phosphatase delta isoform X1 [K06777; EC 3.1.3.48]
* PTPRS (128900558): receptor-type tyrosine-protein phosphatase S isoform X1 [K06778; EC 3.1.3.48]
* MADCAM1 (128900706): mucosal vascular addressin cell adhesion molecule 1 [K06779]
* CADM3 (128901095): cell adhesion molecule 3 [K06780]
* CADM1 (128918585): cell adhesion molecule 1 [K06781]
* JAM3 (128918610): junctional adhesion molecule 3 [K06785]
* CXADR (128902438): coxsackievirus and adenovirus receptor [K06788]
* IGSF11 (128917556): immunoglobulin superfamily, member 11 [K06791]
* VCAN (128902856): versican core protein [K06793]
* 128908701: cadherin 3, type 1, P-cadherin [K06796]
* CDH4 (128916808): cadherin 4, type 1, R-cadherin [K06797]
* CDH15 (128908293): cadherin 15, M-cadherin [K06809]
* GLG1 (128908109): Golgi apparatus protein 1 [K06816]
* NRXN1 (128906494): neurexin-1 isoform X1 [K07377]
* 128909113: neurexin-3-beta isoform X1 [K07377]
* NLGN4X (128904292): neuroligin [K07378]
* NLGN1 (128911277): neuroligin [K07378]
* NLGN3 (128915187): neuroligin [K07378]
* CNTNAP1 (128919231): contactin-associated protein 1 [K07379]
* CNTNAP2 (128905095): contactin-associated protein-like 2 [K07380]
* NTNG1 (128913963): netrin-G1 [K07522]
* LRRC4C (128908857): netrin-G1 ligand [K07523]
* 128919478: T cell receptor alpha chain V region [K10784]
* SDC3 (128918993): syndecan 3 [K16337]
* SDC4 (128916457): syndecan 4 [K16338]
* LRRC4 (128904386): netrin-G2 ligand [K16351]
* NTNG2 (128917498): netrin-G2 [K16359]
* VSIR (128911295): V-type immunoglobulin domain-containing suppressor of T-cell activation [K23268]
* SLITRK1 (128915602): SLIT and NTRK-like protein 1 [K25832]
* SLITRK2 (128914827): SLIT and NTRK-like protein 2 [K25833]
* SLITRK3 (128911425): SLIT and NTRK-like protein 3 [K25834]
* SLITRK5 (128918179): SLIT and NTRK-like protein 5 [K25836]
* SLITRK6 (128914746): SLIT and NTRK-like protein 6 [K25837]
* JAML (128918568): junctional adhesion molecule-like [K28137]
